Pathway: Pentose phosphate pathway - Corynebacterium axilliensis
KEGG pathway caxi00030
Organism: Corynebacterium axilliensis (Prokaryotes > Bacteria > Actinomycetota > Corynebacterium)
The steps and any description are KEGG's general ones. This genome's genes are matched to them by orthology.
Only part of this genome's gene assignments is listed here.
Class: Metabolism > Carbohydrate metabolism

[Pentose phosphate pathway, oxidative phase, glucose-6P => ribulose-5P (module M00006, partly present)]
1) beta-D-Glucose 6-phosphate => D-Glucono-1,5-lactone 6-phosphate. Reaction R02736 or R10907.
2) D-Glucono-1,5-lactone 6-phosphate => 6-Phospho-D-gluconate. Reaction R02035.
3) 6-Phospho-D-gluconate => D-Ribulose 5-phosphate. 6-Phospho-D-gluconate + NADP+ <=> D-Ribulose 5-phosphate + CO2 + NADPH + H+ (R01528, EC 1.1.1.44). Catalysed by 6-phosphogluconate dehydrogenase: gndA (ACKFR8_02835). Alternatively: 6-Phospho-D-gluconate + NAD+ <=> D-Ribulose 5-phosphate + CO2 + NADH + H+ (R10221, EC 1.1.1.343). Catalysed by 6-phosphogluconate dehydrogenase: gndA.

[Further reactions]
  D-Ribulose 5-phosphate <=> D-Ribose 5-phosphate. D-Ribose 5-phosphate <=> D-Ribulose 5-phosphate (R01056, EC 5.3.1.6). Catalysed by ribose 5-phosphate isomerase B: ACKFR8_06265.
  D-Ribose 5-phosphate <=> 5-Phospho-alpha-D-ribose 1-diphosphate. ATP + D-Ribose 5-phosphate <=> AMP + 5-Phospho-alpha-D-ribose 1-diphosphate (R01049, EC 2.7.6.1). Catalysed by ribose-phosphate pyrophosphokinase: ACKFR8_00790.
  alpha-D-Ribose 1-phosphate <=> D-Ribose 5-phosphate (R01057, EC 5.4.2.2). Catalysed by phosphoglucomutase: pgm (ACKFR8_06705).

[Modules complete in this genome]
  PRPP biosynthesis, ribose-5P => PRPP (M00005)
